# Mismatch repair - Paraoerskovia sediminicola
KEGG pathway psek03430
Organism: Paraoerskovia sediminicola (Prokaryotes > Bacteria > Actinomycetota > Paraoerskovia)
Derived from the reference map by orthology, which does not show that the pathway is active here.
Class: Genetic Information Processing > Replication and repair

DNA mismatch repair (MMR) is a highly conserved biological pathway that plays a key role in maintaining genomic stability. MMR corrects DNA mismatches generated during DNA replication, thereby preventing mutations from becoming permanent in dividing cells. MMR also suppresses homologous recombination and was recently shown to play a role in DNA damage signaling. Defects in MMR are associated with genome-wide instability, predisposition to certain types of cancer including HNPCC, resistance to certain chemotherapeutic agents, and abnormalities in meiosis and sterility in mammalian systems. The Escherichia coli MMR pathway has been extensively studied and is well characterized. In E. coli, the mismatch-activated MutS-MutL-ATP complex licenses MutH to incise the nearest unmethylated GATC sequence. UvrD and an exonuclease generate a gap. This gap is filled by pol III and DNA ligase. The GATC sites are then methylated by Dam. Several human MMR proteins have been identified based on their homology to E. coli MMR proteins. These include human homologs of MutS and MutL. Although E. coli MutS and MutL proteins are homodimers, human MutS and MutL homologs are heterodimers. The role of hemimethylated dGATC sites as a signal for strand discrimination is not conserved from E. coli to human. Human MMR is presumed to be nick-directed in vivo, and is thought to discriminate daughter and template strands using a strand-specific nick.

Genes
* GCM125_03180: DNA helicase [K03657; EC 5.6.2.4]
* GCM125_03220: hypothetical protein [K03657; EC 5.6.2.4]
* GCM125_03770: DNA helicase [K03657; EC 5.6.2.4]
* GCM125_02640: hypothetical protein [K03602; EC 3.1.11.6]
* GCM125_00550: hypothetical protein [K03111]
* ssb (GCM125_13250): single-stranded DNA-binding protein [K03111]
* GCM125_31250: DNA-directed DNA polymerase [K02337; EC 2.7.7.7]
* GCM125_13670: DNA polymerase III subunit beta [K02338; EC 2.7.7.7]
* GCM125_18230: hypothetical protein [K02343; EC 2.7.7.7]
* GCM125_24870: DNA-binding protein [K02340; EC 2.7.7.7]
* GCM125_07410: DNA polymerase III subunit delta [K02341; EC 2.7.7.7]
* GCM125_04400: DNA polymerase III subunit epsilon [K02342; EC 2.7.7.7]
* GCM125_26280: hypothetical protein [K02342; EC 2.7.7.7]
* GCM125_26290: hypothetical protein [K02342; EC 2.7.7.7]
* ligA1 (GCM125_23100): DNA ligase 1 [K01972; EC 6.5.1.2]
